branched-chain α-keto acid dehydrogenase complex

Organism: Populus trichocarpa
Source: PoplarCyc Gramene table (computationally predicted pathway/genome database)

Identifier: PWY-5046
Synonyms: branched-chain α-keto acid dehydrogenase system; branched-chain α-keto acid dehydrogenase complex; branched-chain 2-oxo acid dehydrogenase complex; branched-chain 2-oxo acid dehydrogenase system
Pathway class: Respiration
Evidence in the reference record: computational

Summary (from the reference record of this pathway):
General information: Branched-chain α-keto acid dehydrogenase, also known as BCKDH, is a mitochondrial multienzyme complex that catalyzes the oxidative decarboxylation of branched-chain α-keto acids, which are the result of the deamination of branched-chain amino acids, such as L-leucine, L-isoleucine and L-valine (see superpathway of leucine, valine, and isoleucine biosynthesis). BCKDH is composed of three catalytic units: (i) a branched-chain α-keto acid decarboxylase, also refered to as E1 subunit (EC 1.2.4.4). This subunit is itself composed of two types of subunits: E1α and E1β; (ii) a dihydrolipoyl transacylase, E2 (EC 2.3.1.168), which was shown to form a 24-mer core with octagonal symmetry [PMID 10933498]; and (iii) a dihydrolipoyl dehydrogenase E3 (EC 1.8.1.4).

Steps:
1. 3-methyl-2-oxobutanoate + a [BCAA dehydrogenase E2 protein] N6-lipoyl-L-lysine + H+ => an [apo BCAA dehydrogenase E2 protein] N6-S-[2-methylpropanoyl]dihydrolipoyl-L-lysine + CO2 (EC 1.2.4.4; 1.2.4.4-RXN)
   enzyme: 3-methyl-2-oxobutanoate dehydrogenase (2-methylpropanoyl-transferring)<p, encoded by GDPS-46320, GDPS-50512, GDPS-53702, GDPS-46459
   follows step 3
2. an [apo BCAA dehydrogenase E2 protein] N6-S-[2-methylpropanoyl]dihydrolipoyl-L-lysine + coenzyme A => isobutanoyl-CoA + an [apo BCAA dehydrogenase E2 protein] N6-dihydrolipoyl-L-lysine (EC 2.3.1.168; 2.3.1.168-RXN)
   enzyme: dihydrolipoyllysine-residue (2-methylpropanoyl)transferase, encoded by GDPS-53912, GDPS-51175
3. an [apo BCAA dehydrogenase E2 protein] N6-dihydrolipoyl-L-lysine + NAD+ <=> a [BCAA dehydrogenase E2 protein] N6-lipoyl-L-lysine + NADH + H+ (EC 1.8.1.4; RXN-7719)
   enzyme: dihydrolipoyl dehydrogenase, encoded by GDPS-46637, GDPS-50513, GDPS-50933, GDPS-46629

Genes (10): GDPS-46320, GDPS-50512, GDPS-53702, GDPS-46459, GDPS-53912, GDPS-51175, GDPS-46637, GDPS-50513, GDPS-50933, GDPS-46629
